Lipoprotein biosynthesis (diacylglyceryl transfer) in Candidatus Nitrosoglobus terrae

Class: Protein modification. Proteins placed by automatic annotation (unreviewed entries).

Member: phosphatidylglycerol--prolipoprotein diacylglyceryl transferase (EC 2.5.1.145). Genes: lgt (TAO_1783, A0A1Q2SPW5)
  L-cysteinyl-[prolipoprotein] + a 1,2-diacyl-sn-glycero-3-phospho-(1'-sn-glycerol) = an S-1,2-diacyl-sn-glyceryl-L-cysteinyl-[prolipoprotein] + sn-glycerol 1-phosphate + H(+) [RHEA:56712]
